Organism: Triticum aestivum
Source: MapMan bin assignment (PLAZA 5.0)

Genes assigned to this bin (6):
LOC123084710, LOC123093393, LOC123098666, LOC123104615, LOC123116698, LOC123122393

MapMan bin: Protein modification > glycosylation > N-linked glycosylation > dolichol-phosphate-linked oligosaccharide precursor assembly > beta-1,4-mannosyl-transferase (ALG1)
Identifier: 18.1.1.4.3
Parent bin: Protein modification > glycosylation > N-linked glycosylation > dolichol-phosphate-linked oligosaccharide precursor assembly
